Peptidoglycan biosynthesis - Solilutibacter oculi
KEGG pathway lue00550
Organism: Solilutibacter oculi (Prokaryotes > Bacteria > other Gammaproteobacteria > Solilutibacter)
Genes are placed on KEGG's reference pathway by orthology. The organism may not use every step.
Only part of this genome's gene assignments is listed here.
Class: Metabolism > Glycan biosynthesis and metabolism

[Reactions]
  UDP-N-acetyl-3-(1-carboxyvinyl)-D-glucosamine => UDP-N-acetylmuramate. UDP-N-acetylmuramate + NAD+ <=> UDP-N-acetyl-3-(1-carboxyvinyl)-D-glucosamine + NADH + H+ (R03191, EC 1.3.1.98). Catalysed by UDP-N-acetylmuramate dehydrogenase: DCD74_03070.
  UDP-N-acetylmuramate => UDP-N-acetylmuramoyl-L-alanine. ATP + UDP-N-acetylmuramate + L-Alanine <=> ADP + Orthophosphate + UDP-N-acetylmuramoyl-L-alanine (R03193, EC 6.3.2.8). Catalysed by UDP-N-acetylmuramate--alanine ligase: DCD74_08135.
  UDP-N-acetylmuramoyl-L-alanyl-gamma-D-glutamyl-L-lysine + D-Alanyl-D-alanine => UDPMurNAc(oyl-L-Ala-D-gamma-Glu-L-Lys-D-Ala-D-Ala). ATP + UDP-N-acetylmuramoyl-L-alanyl-gamma-D-glutamyl-L-lysine + D-Alanyl-D-alanine <=> ADP + Orthophosphate + UDPMurNAc(oyl-L-Ala-D-gamma-Glu-L-Lys-D-Ala-D-Ala) (R04573, EC 6.3.2.10). Catalysed by UDP-N-acetylmuramoyl-tripeptide--D-alanyl-D-alanine ligase: DCD74_08155.
  UDPMurNAc(oyl-L-Ala-D-gamma-Glu-L-Lys-D-Ala-D-Ala) + di-trans,poly-cis-Undecaprenyl phosphate => MurAc(oyl-L-Ala-D-gamma-Glu-L-Lys-D-Ala-D-Ala)-diphospho-undecaprenol. UDPMurNAc(oyl-L-Ala-D-gamma-Glu-L-Lys-D-Ala-D-Ala) + di-trans,poly-cis-Undecaprenyl phosphate <=> UMP + MurAc(oyl-L-Ala-D-gamma-Glu-L-Lys-D-Ala-D-Ala)-diphospho-undecaprenol (R05629, EC 2.7.8.13). Catalysed by phospho-N-acetylmuramoyl-pentapeptide-transferase: DCD74_08150.
  MurAc(oyl-L-Ala-D-gamma-Glu-L-Lys-D-Ala-D-Ala)-diphospho-undecaprenol => Undecaprenyl-diphospho-N-acetylmuramoyl-(N-acetylglucosamine)-L-alanyl-gamma-D-glutamyl-L-lysyl-D-alanyl-D-alanine. MurAc(oyl-L-Ala-D-gamma-Glu-L-Lys-D-Ala-D-Ala)-diphospho-undecaprenol + UDP-N-acetyl-alpha-D-glucosamine <=> Undecaprenyl-diphospho-N-acetylmuramoyl-(N-acetylglucosamine)-L-alanyl-gamma-D-glutamyl-L-lysyl-D-alanyl-D-alanine + UDP (R05662, EC 2.4.1.227). Catalysed by UDP-N-acetylglucosamine--N-acetylmuramyl-(pentapeptide) pyrophosphoryl-undecaprenol N-acetylglucosamine transferase: murG (DCD74_08140).
  UDP-N-acetylmuramoyl-L-alanyl-D-glutamate => UDP-N-acetylmuramoyl-L-alanyl-gamma-D-glutamyl-meso-2,6-diaminopimelate. ATP + UDP-N-acetylmuramoyl-L-alanyl-D-glutamate + meso-2,6-Diaminoheptanedioate <=> ADP + Orthophosphate + UDP-N-acetylmuramoyl-L-alanyl-gamma-D-glutamyl-meso-2,6-diaminopimelate (R02788, EC 6.3.2.13). Catalysed by UDP-N-acetylmuramoyl-L-alanyl-D-glutamate--2,6-diaminopimelate ligase: DCD74_08160.
  UDP-N-acetylmuramoyl-L-alanyl-gamma-D-glutamyl-meso-2,6-diaminopimelate + D-Alanyl-D-alanine => UDP-N-acetylmuramoyl-L-alanyl-D-glutamyl-6-carboxy-L-lysyl-D-alanyl-D-alanine. ATP + UDP-N-acetylmuramoyl-L-alanyl-gamma-D-glutamyl-meso-2,6-diaminopimelate + D-Alanyl-D-alanine <=> ADP + Orthophosphate + UDP-N-acetylmuramoyl-L-alanyl-D-glutamyl-6-carboxy-L-lysyl-D-alanyl-D-alanine (R04617, EC 6.3.2.10). Catalysed by UDP-N-acetylmuramoyl-tripeptide--D-alanyl-D-alanine ligase: DCD74_08155.
  UDP-N-acetylmuramoyl-L-alanyl-D-glutamyl-6-carboxy-L-lysyl-D-alanyl-D-alanine + di-trans,poly-cis-Undecaprenyl phosphate => Undecaprenyl-diphospho-N-acetylmuramoyl-L-alanyl-D-glutamyl-meso-2,6-diaminopimeloyl-D-alanyl-D-alanine. UDP-N-acetylmuramoyl-L-alanyl-D-glutamyl-6-carboxy-L-lysyl-D-alanyl-D-alanine + di-trans,poly-cis-Undecaprenyl phosphate <=> UMP + Undecaprenyl-diphospho-N-acetylmuramoyl-L-alanyl-D-glutamyl-meso-2,6-diaminopimeloyl-D-alanyl-D-alanine (R05630, EC 2.7.8.13). Catalysed by phospho-N-acetylmuramoyl-pentapeptide-transferase: DCD74_08150.
  Undecaprenyl-diphospho-N-acetylmuramoyl-L-alanyl-D-glutamyl-meso-2,6-diaminopimeloyl-D-alanyl-D-alanine => Undecaprenyl-diphospho-N-acetylmuramoyl-(N-acetylglucosamine)-L-alanyl-D-glutamyl-meso-2,6-diaminopimeloyl-D-alanyl-D-alanine. Undecaprenyl-diphospho-N-acetylmuramoyl-L-alanyl-D-glutamyl-meso-2,6-diaminopimeloyl-D-alanyl-D-alanine + UDP-N-acetyl-alpha-D-glucosamine <=> Undecaprenyl-diphospho-N-acetylmuramoyl-(N-acetylglucosamine)-L-alanyl-D-glutamyl-meso-2,6-diaminopimeloyl-D-alanyl-D-alanine + UDP (R05032, EC 2.4.1.227). Catalysed by UDP-N-acetylglucosamine--N-acetylmuramyl-(pentapeptide) pyrophosphoryl-undecaprenol N-acetylglucosamine transferase: murG.
  UDP-N-acetylmuramoyl-L-alanine => UDP-N-acetyl-alpha-D-muramoyl-L-alanyl-L-glutamate. ATP + UDP-N-acetylmuramoyl-L-alanine + L-Glutamate <=> ADP + Orthophosphate + UDP-N-acetyl-alpha-D-muramoyl-L-alanyl-L-glutamate (R12272, EC 6.3.2.53). Catalysed by UDP-N-acetylmuramoyl-L-alanine---L-glutamate ligase: DCD74_07525.
  UDP-N-acetyl-alpha-D-muramoyl-L-alanyl-L-glutamate => UDP-N-acetylmuramoyl-L-alanyl-D-glutamate. ATP + UDP-N-acetyl-alpha-D-muramoyl-L-alanyl-L-glutamate + H2O <=> AMP + Diphosphate + UDP-N-acetylmuramoyl-L-alanyl-D-glutamate (R12271, EC 5.1.1.23). Catalysed by UDP-N-acetyl-alpha-D-muramoyl-L-alanyl-L-glutamate epimerase: DCD74_07530.
  UDP-N-acetyl-3-(1-carboxyvinyl)-D-glucosamine => UDP-N-acetylmuramate. UDP-N-acetylmuramate + NADP+ <=> UDP-N-acetyl-3-(1-carboxyvinyl)-D-glucosamine + NADPH + H+ (R03192, EC 1.3.1.98). Catalysed by UDP-N-acetylmuramate dehydrogenase: DCD74_03070.
  D-Alanine <=> D-Alanyl-D-alanine. ATP + 2 D-Alanine <=> ADP + Orthophosphate + D-Alanyl-D-alanine (R01150, EC 6.3.2.4). Catalysed by D-alanine-D-alanine ligase: DCD74_08130.
  trans,trans-Farnesyl diphosphate => di-trans,poly-cis-Undecaprenyl diphosphate. trans,trans-Farnesyl diphosphate + 8 Isopentenyl diphosphate <=> di-trans,poly-cis-Undecaprenyl diphosphate + 8 Diphosphate (R06447, EC 2.5.1.31). Catalysed by undecaprenyl diphosphate synthase: uppS (DCD74_06355).
  di-trans,poly-cis-Undecaprenyl diphosphate => di-trans,poly-cis-Undecaprenyl phosphate. di-trans,poly-cis-Undecaprenyl diphosphate + H2O <=> di-trans,poly-cis-Undecaprenyl phosphate + Orthophosphate (R05627, EC 3.6.1.27). Catalysed by undecaprenyl-diphosphatase: DCD74_09785; undecaprenyl-diphosphatase: DCD74_02620.

[Other genes on the map]
  DCD74_08165: cell division protein [K03587; EC 3.4.16.4]
  ftsW (DCD74_08145): putative lipid II flippase FtsW [K03588; EC 2.4.99.28]
  DCD74_00690: monofunctional biosynthetic peptidoglycan transglycosylase [K03814; EC 2.4.99.28]
  mrcB (DCD74_00885): penicillin-binding protein 1B [K05365; EC 2.4.99.28, 3.4.16.4]
  DCD74_00220: peptidase [K05366; EC 2.4.99.28, 3.4.16.4]
  mrdA (DCD74_08990): penicillin-binding protein 2 [K05515; EC 3.4.16.4]
  DCD74_08985: rod shape-determining protein RodA [K05837; EC 2.4.99.28]
  DCD74_08970: serine-type D-Ala-D-Ala carboxypeptidase [K07258; EC 3.4.16.4]
  DCD74_05660: peptidase [K07260; EC 3.4.17.14]
